# Aminoacyl-tRNA biosynthesis - Thioclava electrotropha
KEGG pathway tec00970
Organism: Thioclava electrotropha (Prokaryotes > Bacteria > Alphaproteobacteria > Thioclava)
Derived from the reference map by orthology, which does not show that the pathway is active here.
Class: Genetic Information Processing > Translation

[Reactions]
L-Tyrosine => L-Tyrosyl-tRNA(Tyr). ATP + L-Tyrosine + tRNA(Tyr) <=> AMP + Diphosphate + L-Tyrosyl-tRNA(Tyr) (R02918, EC 6.1.1.1). Catalysed by tyrosyl-tRNA synthetase: AKL02_009275.
L-Alanine => L-Alanyl-tRNA. ATP + L-Alanine + tRNA(Ala) <=> AMP + Diphosphate + L-Alanyl-tRNA (R03038, EC 6.1.1.7). Catalysed by alanyl-tRNA synthetase: alaS (AKL02_009820).
L-Arginine => L-Arginyl-tRNA(Arg). ATP + L-Arginine + tRNA(Arg) <=> AMP + Diphosphate + L-Arginyl-tRNA(Arg) (R03646, EC 6.1.1.19). Catalysed by arginyl-tRNA synthetase: AKL02_012600.
L-Asparaginyl-tRNA(Asn) => L-Aspartyl-tRNA(Asn). L-Asparaginyl-tRNA(Asn) + L-Glutamate + Orthophosphate + ADP <=> L-Aspartyl-tRNA(Asn) + L-Glutamine + ATP + H2O (R04212, EC 6.3.5.6). Catalysed by aspartyl-tRNA(Asn)/glutamyl-tRNA(Gln) amidotransferase subunit A: gatA (AKL02_001065), AKL02_018910; aspartyl-tRNA(Asn)/glutamyl-tRNA(Gln) amidotransferase subunit B: gatB (AKL02_012630); aspartyl-tRNA(Asn)/glutamyl-tRNA(Gln) amidotransferase subunit C: gatC (AKL02_001060).
L-Cysteine => L-Cysteinyl-tRNA(Cys). ATP + L-Cysteine + tRNA(Cys) <=> AMP + Diphosphate + L-Cysteinyl-tRNA(Cys) (R03650, EC 6.1.1.16). Catalysed by cysteinyl-tRNA synthetase: AKL02_009830.
Glutaminyl-tRNA => L-Glutamyl-tRNA(Gln). Glutaminyl-tRNA + L-Glutamate + Orthophosphate + ADP <=> L-Glutamyl-tRNA(Gln) + L-Glutamine + ATP + H2O (R03905, EC 6.3.5.7). Catalysed by aspartyl-tRNA(Asn)/glutamyl-tRNA(Gln) amidotransferase subunit A: gatA, AKL02_018910; aspartyl-tRNA(Asn)/glutamyl-tRNA(Gln) amidotransferase subunit B: gatB; aspartyl-tRNA(Asn)/glutamyl-tRNA(Gln) amidotransferase subunit C: gatC.
Glycine => Glycyl-tRNA(Gly). ATP + Glycine + tRNA(Gly) <=> AMP + Diphosphate + Glycyl-tRNA(Gly) (R03654, EC 6.1.1.14). Catalysed by glycyl-tRNA synthetase alpha chain: AKL02_014590; glycyl-tRNA synthetase beta chain: AKL02_014580.
L-Histidine => L-Histidyl-tRNA(His). ATP + L-Histidine + tRNA(His) <=> AMP + Diphosphate + L-Histidyl-tRNA(His) (R03655, EC 6.1.1.21). Catalysed by histidyl-tRNA synthetase: AKL02_015400.
L-Isoleucine => L-Isoleucyl-tRNA(Ile). ATP + L-Isoleucine + tRNA(Ile) <=> AMP + Diphosphate + L-Isoleucyl-tRNA(Ile) (R03656, EC 6.1.1.5). Catalysed by isoleucyl-tRNA synthetase: AKL02_002370.
L-Leucine => L-Leucyl-tRNA. ATP + L-Leucine + tRNA(Leu) <=> AMP + Diphosphate + L-Leucyl-tRNA (R03657, EC 6.1.1.4). Catalysed by leucyl-tRNA synthetase: AKL02_019095.
L-Lysine => L-Lysyl-tRNA. ATP + L-Lysine + tRNA(Lys) <=> AMP + Diphosphate + L-Lysyl-tRNA (R03658, EC 6.1.1.6). Catalysed by lysyl-tRNA synthetase, class I: AKL02_016530.
L-Methionine => L-Methionyl-tRNA. ATP + L-Methionine + tRNA(Met) <=> AMP + Diphosphate + L-Methionyl-tRNA (R03659, EC 6.1.1.10). Catalysed by methionyl-tRNA synthetase: AKL02_001970.
L-Methionyl-tRNA + 10-Formyltetrahydrofolate <=> Tetrahydrofolate + N-Formylmethionyl-tRNA (R03940, EC 2.1.2.9). Catalysed by methionyl-tRNA formyltransferase: AKL02_001345.
L-Phenylalanine => L-Phenylalanyl-tRNA(Phe). ATP + L-Phenylalanine + tRNA(Phe) <=> AMP + Diphosphate + L-Phenylalanyl-tRNA(Phe) (R03660, EC 6.1.1.20). Catalysed by phenylalanyl-tRNA synthetase alpha chain: pheS (AKL02_016860); phenylalanyl-tRNA synthetase beta chain: AKL02_016840.
L-Proline => L-Prolyl-tRNA(Pro). ATP + L-Proline + tRNA(Pro) <=> AMP + Diphosphate + L-Prolyl-tRNA(Pro) (R03661, EC 6.1.1.15). Catalysed by prolyl-tRNA synthetase: AKL02_012705.
L-Serine => L-Seryl-tRNA(Ser). ATP + L-Serine + tRNA(Ser) <=> AMP + Diphosphate + L-Seryl-tRNA(Ser) (R03662, EC 6.1.1.11). Catalysed by seryl-tRNA synthetase: serS (AKL02_006290).
L-Threonine => L-Threonyl-tRNA(Thr). ATP + L-Threonine + tRNA(Thr) <=> AMP + Diphosphate + L-Threonyl-tRNA(Thr) (R03663, EC 6.1.1.3). Catalysed by threonyl-tRNA synthetase: thrS (AKL02_012675).
L-Tryptophan => L-Tryptophanyl-tRNA(Trp). ATP + L-Tryptophan + tRNA(Trp) <=> AMP + Diphosphate + L-Tryptophanyl-tRNA(Trp) (R03664, EC 6.1.1.2). Catalysed by tryptophanyl-tRNA synthetase: trpS (AKL02_016190).
L-Valine => L-Valyl-tRNA(Val). ATP + L-Valine + tRNA(Val) <=> AMP + Diphosphate + L-Valyl-tRNA(Val) (R03665, EC 6.1.1.9). Catalysed by valyl-tRNA synthetase: AKL02_017500.
L-Aspartate => L-Aspartyl-tRNA(Asp). tRNA(Asp) + L-Aspartate + ATP <=> L-Aspartyl-tRNA(Asp) + Diphosphate + AMP (R05577, EC 6.1.1.12). Catalysed by aspartyl-tRNA synthetase: aspS (AKL02_016055).
L-Glutamate => L-Glutamyl-tRNA(Glu). tRNA(Glu) + L-Glutamate + ATP <=> L-Glutamyl-tRNA(Glu) + Diphosphate + AMP (R05578, EC 6.1.1.17). Catalysed by glutamyl-tRNA synthetase: AKL02_005825, AKL02_013705.
L-Serine => L-Seryl-tRNA(Sec). ATP + L-Serine + tRNA(Sec) <=> AMP + Diphosphate + L-Seryl-tRNA(Sec) (R08218, EC 6.1.1.11). Catalysed by seryl-tRNA synthetase: serS.

[Other genes on the map]
AKL02_001470: tRNA-Ala [K14218]
AKL02_005410: tRNA-Ala [K14218]
AKL02_005685: tRNA-Ala [K14218]
AKL02_012405: tRNA-Ala [K14218]
AKL02_019590: tRNA-Ala [K14218]
AKL02_000335: tRNA-Arg [K14219]
AKL02_005385: tRNA-Arg [K14219]
AKL02_009985: tRNA-Arg [K14219]
AKL02_014810: tRNA-Arg [K14219]
AKL02_009180: tRNA-Asn [K14220]
AKL02_009225: tRNA-Asp [K14221]
AKL02_009230: tRNA-Asp [K14221]
AKL02_017555: tRNA-Cys [K14222]
AKL02_014910: tRNA-Gln [K14223]
AKL02_014095: tRNA-Glu [K14224]
AKL02_014100: tRNA-Glu [K14224]
AKL02_005900: tRNA-Gly [K14225]
AKL02_005905: tRNA-Gly [K14225]
AKL02_012910: tRNA-Gly [K14225]
AKL02_016375: tRNA-Gly [K14225]
AKL02_015215: tRNA-His [K14226]
AKL02_001465: tRNA-Ile [K14227]
AKL02_012410: tRNA-Ile [K14227]
AKL02_019595: tRNA-Ile [K14227]
AKL02_000100: tRNA-Leu [K14228]
AKL02_005230: tRNA-Leu [K14228]
AKL02_010510: tRNA-Leu [K14228]
AKL02_011785: tRNA-Leu [K14228]
AKL02_016730: tRNA-Leu [K14228]
AKL02_000775: tRNA-Lys [K14229]
AKL02_001485: tRNA-Met [K14230]
AKL02_006800: tRNA-Ile [K14230]
AKL02_012390: tRNA-Met [K14230]
AKL02_015475: tRNA-Met [K14230]
AKL02_019575: tRNA-Met [K14230]
AKL02_003165: tRNA-Phe [K14231]
AKL02_012540: tRNA-Pro [K14232]
AKL02_013610: tRNA-Pro [K14232]
AKL02_020390: tRNA-Pro [K14232]
AKL02_009325: tRNA-Ser [K14233]
AKL02_009580: tRNA-Ser [K14233]
AKL02_012175: tRNA-Ser [K14233]
AKL02_014315: tRNA-Ser [K14233]
AKL02_003070: tRNA-Thr [K14234]
AKL02_006710: tRNA-Thr [K14234]
AKL02_020120: tRNA-Thr [K14234]
AKL02_018445: tRNA-Trp [K14235]
AKL02_016225: tRNA-Tyr [K14236]
AKL02_001290: tRNA-Val [K14237]
AKL02_009205: tRNA-Val [K14237]
AKL02_009215: tRNA-Val [K14237]
